Glycerol fermentation in Imshaugia aleurites

Class: Polyol metabolism. Proteins placed by automatic annotation (unreviewed entries).

Sub-pathway: glycerone phosphate from glycerol (oxidative route)
Step 2 of 2: glycerone kinase (EC 2.7.1.29); triokinase (EC 2.7.1.28). Genes: IMSHALPRED_006600 (A0A8H3I7T4)
  dihydroxyacetone + ATP = dihydroxyacetone phosphate + ADP + H(+) [RHEA:15773]
  D-glyceraldehyde + ATP = D-glyceraldehyde 3-phosphate + ADP + H(+) [RHEA:13941]
